Exchange and demand reactions in Pelodictyon phaeoclathratiforme BU 1
Subsystem of EMBL GEMs Pelodictyon phaeoclathratiforme BU 1, a genome-scale metabolic model of Pelodictyon phaeoclathratiforme BU 1. It holds 130 reactions.

Boundary reactions, extracellular space, both ways: (S)-Propane-1,2-diol; D-Glucose; H2O; H+; 2-Phosphoglycolate; L-Leucine; 3-Oxoadipate; L-Alanine; Chloride; 5-Methylthio-D-ribose; 4-Aminobutanoate; Acetaldehyde; Acetate; Phosphate; Ammonium; 2-Oxoglutarate; D-Alanyl-D-alanine; L-Asparagine; D-Alanine; Glycine; L-Arginine; Cys-Gly; Maltose; Amylose (n=300 repeat units, alpha-1,4-glc); N-Acetyl-D-glucosamine(anhydrous)N-Acetylmuramic acid; Fe3+; L-Lysine; L-Phenylalanine; Arsenite; Arsenate; Potassium; L-Proline; Methanol; Butyrate (n-C4:0); Benzoate; Calcium; Citrate; Magnesium; Mn2+; Co2+; Zinc; Formate; Oxalate; CO2; Cu2+; O2; L-Glutamate; Diacetyl; Decanoate (n-C10:0); Dodecanoate (n-C12:0); Dihydroxyacetone; D-Lactate; D-Serine; Phosphoethanolamine KDO(2)-lipid (A); Hexadecanoate (n-C16:0); Hexadecenoate (n-C16:1); Octadecanoate (n-C18:0); Octadecenoate (n-C18:1); Tetradecanoate (n-C14:0); Ethanol; H2; Fe2+; Enterochelin; Fe-enterobactin; D-Fructose; Sn-Glycero-3-phosphoethanolamine; Galactitol; D-Glucuronate; Glycogen (n=1500 repeat units) (glc alpha 1,4/6 glc); Glycerol; 4-Amino-4-deoxy-L-arabinose modified core oligosaccharide lipid A (G. metallireducens, variant 1); 4-Amino-4-deoxy-L-arabinose modified core oligosaccharide lipid A (G. metallireducens, variant 2); Guanine; Hydrogen sulfide; Protoheme; 4-Hydroxyphenylacetate; Hypoxanthine; L-Isoleucine; Indole; Myo-Inositol; KDO(2)-lipid IV(A); L-alanine-L-glutamate; Two linked disacharide pentapeptide murein units (uncrosslinked, middle of chain); Two disacharide linked murein units, pentapeptide crosslinked tetrapeptide (A2pm->D-ala) (middle of chain); Two disacharide linked murein units, pentapeptide corsslinked tripeptide (A2pm->A2pm) (middle of chain); Three linked disacharide pentapeptide murein units (uncrosslinked, middle of chain); Three disacharide linked murein units (pentapeptide crosslinked tetrapeptide (A2pm->D-ala) tetrapeptide corsslinked tetrapeptide (A2pm->D-ala)) (middle of chain); Two disacharide linked murein units, tetrapeptide corsslinked tetrapeptide (A2pm->D-ala) (middle of chain); Three disacharide linked murein units (tetrapeptide crosslinked tetrapeptide (A2pm->D-ala) & tetrapeptide corsslinked tetrapeptide (A2pm->D-ala)) (middle of chain); Two linked disacharide pentapeptide and tetrapeptide murein units (uncrosslinked, middle of chain); Two linked disacharide tetrapeptide murein units (uncrosslinked, middle of chain); Two linked disacharide tetrapeptide and tripeptide murein units (uncrosslinked, middle of chain); Two linked disacharide pentapeptide and tripeptide murein units (uncrosslinked, middle of chain); Melibiose; Molybdate; Undecaprenyl-diphospho-N-acetylmuramoyl-(N-acetylglucosamine)-L-ala-D-glu-meso-2,6-diaminopimeloyl-D-ala-D-ala; Undecaprenyl diphosphate; Nicotinate; Nitrite; Nitrate; Nitric oxide; Undecaprenyl diphosphate galactose-rhamnose-mannose-abequose-acetyl; Octanoate (n-C8:0); Phenylacetic acid; Propionate (n-C3:0); L-Prolinylglycine; Putrescine; Pyruvate; Sulfate; L-Valine; Raffinose; Spermidine; D-Ribose; Salmochelin-S4-Fe-III; Salmochelin-S4; D-Sorbitol; Shikimate; Sulfur; Sucrose; Trimethylamine; Trimethylamine N-oxide; Toluene; Thiosulfate; Tetradecenoate (n-C14:1); Undecaprenyl phosphate.

Boundary reactions, cytosol, leaves the system: P-Cresol; 5'-deoxyribose; Bis-molybdopterin guanine dinucleotide; Lipoate (protein bound); Siroheme.